Organism: Gelidibacter sediminis. Proteins placed by automatic annotation (unreviewed entries).

Member: UDP-3-O-(3-hydroxymyristoyl)glucosamine N-acyltransferase (EC 2.3.1.191). Genes: lpxD (BXY82_2062, A0A4R7PYE4)
  a UDP-3-O-[(3R)-3-hydroxyacyl]-alpha-D-glucosamine + a (3R)-hydroxyacyl-[ACP] = a UDP-2-N,3-O-bis[(3R)-3-hydroxyacyl]-alpha-D-glucosamine + holo-[ACP] + H(+) [RHEA:53836]

Pathway: LPS lipid A biosynthesis (bacterial outer membrane biogenesis) in Gelidibacter sediminis.
